Nitrogen metabolism - Geobacillus genomosp. 3
KEGG pathway gjf00910
Organism: Geobacillus genomosp. 3 (Prokaryotes > Bacteria > Bacilli > Geobacillus)
Derived from the reference map by orthology, which does not show that the pathway is active here.
Class: Metabolism > Energy metabolism

[Assimilatory nitrate reduction, nitrate => ammonia (module M00531, complete in this genome)]
1. Nitrate <=> Nitrite. Nitrite + Acceptor + H2O <=> Nitrate + Reduced acceptor (R00798, EC 1.7.99.-). Catalysed by nitrate reductase / nitrite oxidoreductase, alpha subunit: M493_03965, M493_09420; nitrate reductase / nitrite oxidoreductase, beta subunit: M493_03970, M493_09425; assimilatory nitrate reductase catalytic subunit: M493_09630; nitrate reductase gamma subunit: M493_03980, M493_09435.
2. Nitrite => Ammonia. Ammonia + 3 NAD+ + 2 H2O <=> Nitrite + 3 NADH + 3 H+ (R00787, EC 1.7.1.4). Catalysed by nitrite reductase [NAD(P)H] small subunit: M493_09635; nitrite reductase [NAD(P)H] large subunit: M493_09640. Alternatively: Ammonia + 3 NADP+ + 2 H2O <=> Nitrite + 3 NADPH + 3 H+ (R00789, EC 1.7.1.4). Catalysed by nitrite reductase [NAD(P)H] small subunit: M493_09635; nitrite reductase [NAD(P)H] large subunit: M493_09640.

[Denitrification, nitrate => nitrogen (module M00529, partly present)]
1. Nitrate <=> Nitrite. Reaction R00798 (M493_03965, M493_09420, M493_03970, M493_09425, M493_09630, M493_03980, M493_09435), as in step 1 of module M00531.
2. Nitrite => Nitric oxide. Nitric oxide + H2O + Ferricytochrome c <=> Nitrite + Ferrocytochrome c + H+ (R00783, EC 1.7.2.1). Catalysed by nitrite reductase (NO-forming): M493_03950. Alternatively: Nitric oxide + H2O + Oxidized azurin <=> Nitrite + Reduced azurin + H+ (R00785, EC 1.7.2.1). Catalysed by nitrite reductase (NO-forming): M493_03950.
3. Nitric oxide => Nitrous oxide. 2 Nitric oxide + 2 Ferrocytochrome c + 2 H+ <=> Nitrous oxide + 2 Ferricytochrome c + H2O (R00294, EC 1.7.2.5). Catalysed by nitric oxide reductase subunit B: M493_03905.
4. Nitrous oxide => Nitrogen. Nitrogen + 2 Ferricytochrome c + H2O <=> Nitrous oxide + 2 Ferrocytochrome c + 2 H+ (R02804, EC 1.7.2.4). Catalysed by nitrous-oxide reductase: M493_09540.

[Further reactions]
- Nitrate => Nitrite. Nitrate + Hydroquinone <=> Nitrite + Quinone + H2O (R09497, EC 1.7.5.1). Catalysed by nitrate reductase / nitrite oxidoreductase, alpha subunit: M493_03965, M493_09420; nitrate reductase / nitrite oxidoreductase, beta subunit: M493_03970, M493_09425; nitrate reductase gamma subunit: M493_03980, M493_09435.
- Ammonia => L-Glutamine. ATP + L-Glutamate + Ammonia <=> ADP + Orthophosphate + L-Glutamine (R00253, EC 6.3.1.2). Catalysed by glutamine synthetase: M493_06745, M493_08445.
- L-Glutamate <=> Ammonia. L-Glutamate + NAD+ + H2O <=> 2-Oxoglutarate + Ammonia + NADH + H+ (R00243, EC 1.4.1.2). Catalysed by glutamate dehydrogenase: M493_01650, M493_11530.
- L-Glutamate <=> Ammonia. L-Glutamate + NADP+ + H2O <=> 2-Oxoglutarate + Ammonia + NADPH + H+ (R00248, EC 1.4.1.13). Catalysed by glutamate synthase (NADPH) large chain: M493_07290; glutamate synthase (NADPH) small chain: M493_07295.
- L-Glutamine => L-Glutamate. 2 L-Glutamate + NADP+ <=> L-Glutamine + 2-Oxoglutarate + NADPH + H+ (R00114, EC 1.4.1.13). Catalysed by glutamate synthase (NADPH) large chain: M493_07290; glutamate synthase (NADPH) small chain: M493_07295.
- 2-Nitropropane => Nitrite. Ethylnitronate + Oxygen + Reduced FMN <=> Acetaldehyde + Nitrite + FMN + H2O (R00025, EC 1.13.12.16). Catalysed by nitronate monooxygenase: M493_09660.
- Formamide => Ammonia + Formate. Formamide + H2O <=> Formate + Ammonia (R00524, EC 3.5.1.49). Catalysed by formamidase: M493_07065.

[Other genes on the map]
- M493_03945: MFS transporter [K02575]
- M493_09625: MFS transporter [K02575]
- M493_17190: MFS transporter [K02575]

[Modules complete in this genome]
- Assimilatory nitrate reduction, nitrate => ammonia (M00531)
